# Quorum sensing - Mycoplasma yeatsii
KEGG pathway myt02024
Organism: Mycoplasma yeatsii (Prokaryotes > Bacteria > Mycoplasmatota > Mycoplasma)
The steps and any description are KEGG's general ones. This genome's genes are matched to them by orthology.
Class: Cellular Processes > Cellular community - prokaryotes

## Genes
- oppA (MYE_00460): oligopeptide ABC transporter substrate-binding lipoprotein [K15580]
- oppB (MYE_00440): oligopeptide ABC transporter permease protein [K15581]
- oppC (MYE_00445): oligopeptide ABC transporter permease protein [K15582]
- oppD (MYE_00450): oligopeptide ABC transporter ATP-binding protein [K15583]
- oppF (MYE_00455): oligopeptide ABC transporter ATP-binding protein [K10823]
- yidC (MYE_03945): preprotein translocase subunit YidC [K03217]
- secDF (MYE_01620): bifunctional preprotein translocase subunit SecD/SecF [K12257]
- secG (MYE_02380): preprotein translocase subunit SecG [K03075]
- secY (MYE_03425): preprotein translocase subunit SecY [K03076]
- secA (MYE_00755): preprotein translocase subunit SecA [K03070; EC 7.4.2.8]
- ftsY (MYE_02665): signal recognition particle docking protein FtsY [K03110]
- ffh (MYE_01825): signal recognition particle protein [K03106; EC 3.6.5.4]
